Organism: Malus domestica
Source: MapMan bin assignment (PLAZA 5.0)

Genes assigned to this bin (1):
- MD02G1082100

MapMan bin: External stimuli response > pathogen > defense mechanisms > systemic acquired resistance (SAR) > regulatory protein (NPR1)
Identifier: 26.9.3.1.1
Parent bin: External stimuli response > pathogen > defense mechanisms > systemic acquired resistance (SAR)
